AKT phosphorylates targets in the cytosol

Organism: Schizosaccharomyces pombe
Source: Reactome R-SPO-198323; GO: phosphatidylinositol 3-kinase/protein kinase B signal transduction (GO:0043491)

Inferred computationally, by protein orthology, from the curated human pathway; names of forms and residue numbers follow that pathway's proteins.

Parent pathway: PI3K/AKT Signaling

Steps (the source gives no order):

Step 1: AKT phosphorylates MKRN1
Reaction: cps3 + ATP -> ADP + phospho-cps3
Compartment: cytosol
Catalyst: Active AKT, protein serine/threonine kinase activity (active unit: Active AKT) (EC 2.7.11.-)
Where:
  phospho-cps3: with O-phospho-L-serine at 109
  Active AKT = any of Homologues of p-T308,S473-AKT1, p-T309,S474-AKT2 (sck1), Homologues of p-T305,S472-AKT3
  Homologues of p-T308,S473-AKT1 = any of p-T308,S473-AKT1 (sck1), p-T308,S473-AKT1 (sck2)
  p-T308,S473-AKT1 (sck1): with O-phospho-L-threonine at 308, O-phospho-L-serine at 473
  p-T308,S473-AKT1 (sck2): with O-phospho-L-threonine at 308, O-phospho-L-serine at 473
  p-T309,S474-AKT2 (sck1): with O-phospho-L-threonine at 309, O-phospho-L-serine at 474
  Homologues of p-T305,S472-AKT3 = any of p-T305,S472-AKT3 (sck1), p-T305,S472-AKT3 (sck2)
  p-T305,S472-AKT3 (sck1): with O-phospho-L-threonine at 305, O-phospho-L-serine at 472
  p-T305,S472-AKT3 (sck2): with O-phospho-L-threonine at 305, O-phospho-L-serine at 472
References, PMID: 26183061

Step 2: AKT phosphorylates TSC2, inhibiting it
Reaction: TSC2 + 2 ATP -> 2 ADP + phospho-tsc2 {O-phospho-L-serine at 939, O-phospho-L-threonine at 1462}
Compartment: cytosol
Catalyst: Active AKT, protein serine/threonine kinase activity (active unit: Active AKT) (EC 2.7.11.-)
References, PMID: 12150915, 12172553
Leads on, in another pathway, to: p-S939,T1462-TSC2 binding to 14-3-3 dimer is negatively regulated by DDIT4 (in TP53 Regulates Metabolic Genes)

Genes (4): cps3, sck1, sck2, tsc2